Type IVB secretion/DNA transfer system in Simkania negevensis Z

Genome GCF_000237205.1 (Chlamydiota); 1 of 7 orthologous groups present.

- DotG, Type IVB secretion/DNA transfer system protein DotG/IcmE, contains pentapeptide repeats (COG1357): SNE_RS05855 (WP_013943444.1, 747 aa), SNE_RS10540 (WP_013944417.1, 191 aa), SNE_RS11310 (WP_053225363.1, 150 aa)
Not found in this genome: DotC (COG6034), DotD (COG6035), DotE (COG6036), DotF (COG6037), DotH (COG6038), DotN (COG6039)
